Organism: Danio rerio

Inferred computationally, by protein orthology, from the curated human pathway; names of forms and residue numbers follow that pathway's proteins.

Steps in order:

(1) Association of Cyclin B:Cdc2 with Cdc20:APC/C complex
CDC20:p-APC/C + CCNB1:p-T161-CDK1 → Cdc20:phospho-APC/C:Cyclin B:Cdc2 complex
Takes place in: cytosol
Where:
  CDC20:p-APC/C = complex of CDC20, phosphorylated anaphase promoting complex (APC/C)
  phosphorylated anaphase promoting complex (APC/C) = complex of Ghost homologue of UBE2C, Ghost homologue of ANAPC16, ANAPC7, ANAPC2, CDC27, CDC23, anapc11, UBE2S, anapc15, CDC16, anapc10, ube2d1b, Ghost homologue of ANAPC5, ube2e2, Ghost homologue of ANAPC4, ANAPC1, CDC26
  CCNB1:p-T161-CDK1 = complex of CCNB1, p-T161-CDK1 (cdk1)
  p-T161-CDK1 (cdk1): with O-phospho-L-threonine at 161
  Cdc20:phospho-APC/C:Cyclin B:Cdc2 complex = complex of CDC20:p-APC/C, CCNB1:p-T161-CDK1
PMID: 11285280
Follows, from another pathway: Dephosphorylation of nuclear Cyclin B1:phospho-Cdc2 (Thr 14, Tyr15) complexes by Cdc25 phosphatases; Activation of APC/C:Cdc20 by dissociation of Cdc20:phospho-APC/C from Cdc20:phospho-APC/C:Mad2:Bub3:BubR1
Followed by: step 2

(2) Ubiquitination of Cyclin B by phospho-APC/C:Cdc20 complex
Cdc20:phospho-APC/C:Cyclin B:Cdc2 complex + 4 ubiquitin → multiubiquitinated Cyclin B:Cdc2:Cdc20:phospho-APC/C complex
Takes place in: cytosol
Enzyme or catalyst: Cdc20:phospho-APC/C:Cyclin B:Cdc2 complex, ubiquitin-protein transferase activity (active unit: phosphorylated anaphase promoting complex (APC/C)) (EC 6.3.2.19)
Where:
  ubiquitin = any of RPS27A(1-76), ubc(1-76), UBB(1-76) (uba52), UBB(77-152) (uba52), UBB(153-228) (uba52), ubb(1-76)
  multiubiquitinated Cyclin B:Cdc2:Cdc20:phospho-APC/C complex = complex of Cdc20:phospho-APC/C:Cyclin B:Cdc2 complex, 4 ubiquitin
PMID: 11285280
Followed by: step 3

(3) Degradation of multiubiquitinated Cyclin B
multiubiquitinated Cyclin B:Cdc2:Cdc20:phospho-APC/C complex → 4 ubiquitin + p-T161-CDK1 (cdk1) + CDC20:p-APC/C
Takes place in: cytosol
PMID: 11285280
Leads on, in another pathway, to: Dissociation of Cdc20 from APC/C complex

Participating genes (20): A0A0N4SUD2, anapc1, anapc10, anapc11, anapc15, anapc2, anapc7, ccnb1, cdc16, cdc20, cdc23, cdc26, cdc27, cdk1, rps27a, uba52, ubc, ube2d1b, ube2e2, ube2s

Name of the pathway: APC/C:Cdc20 mediated degradation of Cyclin B
Reactome R-DRE-174048; GO: anaphase-promoting complex-dependent catabolic process (GO:0031145)

Part of: APC/C:Cdc20 mediated degradation of mitotic proteins

PMID: 11285280, 12070128